Organism: Brassica oleracea var. oleracea
Source: Boleracea_oleraceaCyc enzyme list, placed on PMN pathways by enzyme name (computationally predicted pathway/genome database)

Reaction steps:
1. H+ + H2O + cytidine => uridine + ammonium (EC 3.5.4.5)
   enzyme: cytidine deaminase, encoded by Bo7g113800, Bo1g016180, Bo9g027740, Bo7g113820, Bo01916s010, Bo5g016550, Bo7g113810
2. uridine + H2O => D-ribofuranose + uracil (EC 3.2.2.3)
   enzyme: uridine nucleosidase, encoded by Bo4g034820, Bo3g030040, Bo7g018610, Bo8g030920
3. 5-phospho-α-D-ribose 1-diphosphate + uracil => diphosphate + UMP (EC 2.4.2.9)
   enzyme: uracil phosphoribosyltransferase, encoded by Bo7g084300, Bo3g091910, Bo6g067680, Bo9g008270, Bo9g122310, Bo4g140610, Bo3g185630, Bo2g140450, Bo8g083240, Bo1g045330
4. uridine + ATP => H+ + UMP + ADP (EC 2.7.1.48)
   enzyme: uridine kinase, encoded by Bo7g084300, Bo2g134230, Bo3g091910, Bo3g138420, Bo9g008270, Bo9g122310, Bo4g140610, Bo3g185630, Bo2g140450, Bo2g080810, Bo1g045330
   follows step 1
5. cytidine + ATP => CMP + ADP + H+ (EC 2.7.1.48, 2.7.1.213)
   no enzyme is linked to this step in the database
6. ATP + UMP => ADP + UDP (EC 2.7.4.22, 2.7.4.14)
   enzyme: UMP kinase, encoded by Bo7g095280, Bo1g039990, Bo5g137800, Bo3g071690, Bo9g010930, Bo8g094930, Bo5g117210, Bo2g156200
7. ATP + UDP => ADP + UTP (EC 2.7.4.6)
   no enzyme is linked to this step in the database
8. ATP + UTP + L-glutamine + H2O => 2 H+ + ADP + phosphate + CTP + L-glutamate (EC 6.3.4.2)
   enzyme: CTP synthetase, encoded by Bo3g065090, Bo1g022350, Bo5g064420, Bo2g100290, Bo1g139050, Bo4g039200, Bo7g107100, Bo5g133320, Bo7g041290
9. ATP + CMP <=> ADP + CDP (EC 2.7.4.14, 2.7.4.25)
   enzyme: CMP kinase, encoded by Bo7g095280, Bo1g039990, Bo9g010930, Bo8g094930, Bo2g156200
10. ATP + CDP => ADP + CTP (EC 2.7.4.6)
   no enzyme is linked to this step in the database

Genes (41): Bo7g113800, Bo1g016180, Bo9g027740, Bo7g113820, Bo01916s010, Bo5g016550, Bo7g113810, Bo4g034820, Bo3g030040, Bo7g018610, Bo8g030920, Bo7g084300, Bo3g091910, Bo6g067680, Bo9g008270, Bo9g122310, Bo4g140610, Bo3g185630, Bo2g140450, Bo8g083240, Bo1g045330, Bo2g134230, Bo3g138420, Bo2g080810, Bo7g095280, Bo1g039990, Bo5g137800, Bo3g071690, Bo9g010930, Bo8g094930, Bo5g117210, Bo2g156200, Bo3g065090, Bo1g022350, Bo5g064420, Bo2g100290, Bo1g139050, Bo4g039200, Bo7g107100, Bo5g133320, Bo7g041290

This is the pathway superpathway of pyrimidine ribonucleosides salvage

Identifier: PWY-7196
Pathway class: Pyrimidine Nucleotide Salvage
Sub-pathways: CMP phosphorylation; UTP and CTP de novo biosynthesis; pyrimidine nucleobases salvage I; pyrimidine ribonucleosides salvage I; pyrimidine ribonucleosides salvage II
Linked pathways: cytidine -> transport
Evidence in the reference record: computational

Summary (from the reference record of this pathway):
General Background The essential ribonucleoside triphosphates (UTP and CTP) can be synthesized either de novo (see superpathway of pyrimidine ribonucleotides de novo biosynthesis) or by utilizing free pyrimidine bases (uracil and cytosine) or their nucleosides (uridine and cytidine) by importing them from the environment. Both free bases and nucleosides can be imported into the cell by specialized transporters [PMID 8982282, 22616996, 22857534]. On the other hand, nucleotides (which are phosphorylated) can not be imported due to their negative charge, and thus can not be salvaged from the environment. Salvage is very important for many types of organisms and cells. Studies with the plant Arabidopsis thaliana showed that uracil salvage is necessary for early development [PMID 19563437] and that uridine salvage plays a crucial role in photoassimilate allocation and partioning [PMID 21828290]. The inability to salvage uracil caused a light-dependent dramatic pale-green to albino phenotype, dwarfism and the inability to produce viable progeny in loss-of-function mutants [PMID 19563437]. In mammals it is generally accepted that only the liver and kidney maintain de novo pyrimidine and purine synthesis, and supply other tissues and organs, including the brain, with pyrimidine nucleosides (mainly uridine) and purine nucleosides and bases for nucleotide synthesis [PMID 11782482, 15772079, 16769123]. Any of the pyrimidine bases and pyrimidine nucleosides can in theory serve as a total source of pyrimidine for ribonucleoside triphosphates biosynthesis (and subsequently for deoxyribonucleoside triphosphates synthesis). It is well documented that yeast prefer to salvage nucleobases, while animals prefer the salvage of nucleosides. About This Pathway This superpathway combines multiple routes in which some organisms (including bacteria, yeast and plants) can salvage the pyrimidine ribonucleosides cytidine and uridine and convert them to the ribonucleotide UMP, which can serve as a precursor for the synthesis of all other pyrimidine nucleotides. Since most of the salvage enzymes have higher activity with uridine, most of the available cytidine is coverted to uridine by cytidine deaminase, EC 3.5.4.5, cytidine deaminase. Uridine is then converted to UMP in one of two routes. In the first route, this transformation is achieved in a single step by the enzyme uridine kinase (EC 2.7.1.48). In most organisms this enzyme is also active with cytidine, and thus can form CMP as well (although this has not been shown yet for the plant enzymes). In the second route, uridine is first hydrolyzed to the nucleobase uracil by uridine nucleosidase (EC 3.2.2.3), and the nucleobase is phosphoribosylated to UMP by the enzyme uracil phosphoribosyltransferase (EC 2.4.2.9). Mammals have not been included in this superpathway, since they do not have the enzyme uridine nucleosidase and thus can not convert uridine to uracil. They do utilize a nucleoside kinase-based pathway (see pyrimidine nucleobases salvage I).
